EMBL GEMs Acinetobacter gerneri DSM 14967 CIP 107464: Carbohydrates and related molecules
Organism: Acinetobacter gerneri DSM 14967 CIP 107464
4 reactions and 1 gene.
The model file names no subsystems; reactions are grouped by the subsystem or pathway that their identifiers have in BiGG, VMH, KEGG or MetaCyc, so a group may be only a fragment of its pathway.

reaction | equation | compartment | EC | gene rule | PMID
Aldehyde dehydrogenase  propanal  NAD | H2O + NAD+ + Propanal -> 2 H+ + NADH + Propionate (n-C3:0) | cytosol | - | F960_RS08995 [WP_004862966_1] | -
Aldehyde dehydrogenase  aminoacetaldehyde  NAD | H2O + NAD+ + Aminoacetaldehyde -> Glycine + H+ + NADH | cytosol | - | F960_RS08995 [WP_004862966_1] | -
Aldehyde dehydrogenase  hexanal  NAD | H2O + NAD+ + Hexanal -> 2 H+ + Hexanoate (n-C6:0) + NADH | cytosol | 1.2.1.3, 1.2.1.36, 1.2.1.48 | F960_RS08995 [WP_004862966_1] | -
Inositol catabolic reactions  lumped | ATP + 2-Inosose -> ADP + Dihydroxyacetone phosphate + 2 H+ + Malonate semialdehyde | cytosol | - | - | -